DNA replication in Ideonella dechloratans

Class: Genetic information processing. Proteins placed by automatic annotation (unreviewed entries).

Member: ribonucleoside-diphosphate reductase (EC 1.17.4.1). Genes: F7Q92_00690 (A0A643FHB1), F7Q92_00695 (A0A643FHD4)
  a 2'-deoxyribonucleoside 5'-diphosphate + [thioredoxin]-disulfide + H2O = a ribonucleoside 5'-diphosphate + [thioredoxin]-dithiol [RHEA:23252]
